Phosphatidylethanolamine biosynthesis in Amycolatopsis tolypomycina

Class: Phospholipid metabolism. Proteins placed by automatic annotation (unreviewed entries).

Sub-pathway: phosphatidylethanolamine from CDP-diacylglycerol
Step 2 of 2: phosphatidylserine decarboxylase (EC 4.1.1.65). Genes: psd (SAMN04489727_9104, A0A1H5D1Q5)
  a 1,2-diacyl-sn-glycero-3-phospho-L-serine + H(+) = a 1,2-diacyl-sn-glycero-3-phosphoethanolamine + CO2 [RHEA:20828]
